RNA biosynthesis > RNA polymerase II-dependent transcription > RNA polymerase-II phosphorylation/dephosphorylation > CTDK-I protein kinase complex > catalytic component CDKC-1/CTK1
Triticum aestivum, MapMan bin assignment (PLAZA 5.0)

Identifier: 15.3.2.1.1
Parent bin: RNA biosynthesis > RNA polymerase II-dependent transcription > RNA polymerase-II phosphorylation/dephosphorylation > CTDK-I protein kinase complex

Genes assigned to this bin (5):
LOC123054333, LOC123072591, LOC123131077, LOC123181876, TraesCS3A03G1170300
